External stimuli response > symbiont > symbiosis signalling pathway > CCaMK-IPD3 kinase complex
Setaria italica, MapMan bin assignment (PLAZA 5.0)

Identifier: 26.10.1.5
Parent bin: External stimuli response > symbiont > symbiosis signalling pathway
Child terms with annotated genes: External stimuli response > symbiont > symbiosis signalling pathway > CCaMK-IPD3 kinase complex > component CCaMK (1); External stimuli response > symbiont > symbiosis signalling pathway > CCaMK-IPD3 kinase complex > component IPD3/CYCLOPS (1)

External stimuli response > symbiont > symbiosis signalling pathway > CCaMK-IPD3 kinase complex > component CCaMK (1):
- Seita.3G197500

External stimuli response > symbiont > symbiosis signalling pathway > CCaMK-IPD3 kinase complex > component IPD3/CYCLOPS (1):
Seita.4G012000
